# Vesicle trafficking > post-Golgi trafficking > target membrane fusion > membrane fusion complexes > Qa-type SNARE components > SYP8-group component

Organism: Triticum turgidum
Source: MapMan bin assignment (PLAZA 5.0)

Genes assigned to this bin (2):
- TRITD2Av1G222080
- TRITD2Bv1G184190

Identifier: 22.3.5.1.1.5
Parent bin: Vesicle trafficking > post-Golgi trafficking > target membrane fusion > membrane fusion complexes > Qa-type SNARE components
